A KEGG organism pathway
Organism: Hermetia illucens (black soldier fly) (Eukaryotes > Animals > Insects > Diptera)
The steps and any description are KEGG's general ones. This genome's genes are matched to them by orthology.

[Interactions and regulation (reference wiring, genes placed by orthology)]
  Key: -> activation, -| inhibition, => induced expression, =| repressed expression, --- binding, -+- dissociation, ..> indirect effect, -/- lost interaction, ... state change.
  Sec13/Sec31 --- Sec23/Sec24AB/Sec24CD; Sar1
  119652078 [PREB] -> Sar1
  Ero1L -> Pdi group (Pdi, CaBP1, wbl, prtp)
  119646825 [BCAP31]/119648715 [BCAP31] --- the complex of l(1)G0320 group (l(1)G0320, SsRbeta, Tapdelta, 119653061 [SSR3]) + Sec61alpha/Sec61beta/119654540 [SEC61G]
  Svip -| Gint3/p47/119657559 [UBXN1_4]; Npl4
  Svip --- TER94
  Gint3/p47/119657559 [UBXN1_4] --- TER94
  Npl4 --- TER94; Ufd1-like
  119659003 [EIF2AK3] -> eIF2alpha (phosphorylation)
  Ask1 -> 119653405 [MAP2K7]
  119653405 [MAP2K7] -> bsk

[Genes]
  Sec61alpha (119651039): protein transport protein Sec61 subunit alpha [K10956]
  Sec61beta (119654426): protein transport protein Sec61 subunit beta [K09481]
  119654540: protein transport protein Sec61 gamma-2 subunit [K07342]
  Trp1 (119652642): translocation protein SEC62 isoform X1 [K12275]
  Sec63 (119648194): translocation protein SEC63 homolog [K09540]
  119651591: dolichyl-diphosphooligosaccharide--protein glycosyltransferase subunit 1 [K12666]
  OstDelta (119659303): dolichyl-diphosphooligosaccharide--protein glycosyltransferase subunit 2 [K12667]
  Dad1 (119647327): dolichyl-diphosphooligosaccharide--protein glycosyltransferase subunit DAD1 [K12668]
  Ost48 (119658409): dolichyl-diphosphooligosaccharide--protein glycosyltransferase 48 kDa subunit [K12670]
  Stt3B (119650710): dolichyl-diphosphooligosaccharide--protein glycosyltransferase subunit STT3B [K07151; EC 2.4.99.18]
  Stt3A (119656872): dolichyl-diphosphooligosaccharide--protein glycosyltransferase subunit STT3A [K07151; EC 2.4.99.18]
  Ostgamma (119647787): tumor suppressor candidate 3 [K19478]
  119647088: putative oligosaccharyltransferase complex subunit CG9662 [K26501]
  kud (119649674): transmembrane protein 258 [K26502]
  119659433: protein KRTCAP2 homolog [K28202]
  GCS1 (119654286): alpha-glucosidase 2 [K01228; EC 3.2.1.106]
  Grp170 (119653924): hypoxia up-regulated protein 1 [K09486]
  Hsc70-3 (119655345): endoplasmic reticulum chaperone BiP [K09490; EC 5.6.1.10]
  shv (119652637): dnaJ homolog shv [K09517]
  119657781: uncharacterized protein F54F2.9 [K09521]
  P58IPK (119659113): dnaJ homolog subfamily C member 3 [K09523]
  Gp93 (119659162): endoplasmin [K09487]
  GCS2alpha (119656786): neutral alpha-glucosidase AB isoform X1 [K05546; EC 3.2.1.207]
  GCS2beta (119652243): glucosidase 2 subunit beta [K08288]
  Cnx99A (119650695): calnexin isoform X1 [K08054]
  119652940: protein disulfide-isomerase A3-like [K08056; EC 5.3.4.1]
  119653008: protein disulfide-isomerase A3 [K08056; EC 5.3.4.1]
  119653013: protein disulfide-isomerase A3-like [K08056; EC 5.3.4.1]
  119660076: protein disulfide-isomerase A3-like [K08056; EC 5.3.4.1]
  119658644: calreticulin [K08057]
  alpha-Man-Ia (119656554): mannosyl-oligosaccharide alpha-1,2-mannosidase IA isoform X1 [K01230; EC 3.2.1.113]
  alpha-Man-Ib (119651345): endoplasmic reticulum mannosyl-oligosaccharide 1,2-alpha-mannosidase [K23741; EC 3.2.1.209]
  119652540: vesicular integral-membrane protein VIP36 [K10082]
  ergic53 (119648061): protein ERGIC-53 [K10080]
  119652078: prolactin regulatory element-binding protein [K14003]
  Sar1 (119651270): GTP-binding protein SAR1b [K07953; EC 3.6.5.-]
  Sec13 (119656535): protein SEC13 homolog [K14004]
  Sec31 (119656274): protein transport protein Sec31A isoform X1 [K14005]
  Sec23 (119659014): protein transport protein Sec23A isoform X1 [K14006]
  Sec24AB (119652269): protein transport protein Sec24A [K14007]
  Sec24CD (119653730): protein transport protein Sec24C [K14007]
  Uggt (119650139): UDP-glucose:glycoprotein glucosyltransferase [K11718; EC 2.4.1.-]
  Edem1 (119657352): uncharacterized protein LOC119657352 [K10085]
  Edem2 (119651495): ER degradation-enhancing alpha-mannosidase-like protein 3 isoform X1 [K10086]
  Pdi (119647452): protein disulfide-isomerase [K09580; EC 5.3.4.1]
  CaBP1 (119660040): protein disulfide-isomerase A6 homolog [K09584; EC 5.3.4.1]
  wbl (119660949): protein windbeutel [K09586]
  prtp (119656857): thioredoxin domain-containing protein 5 homolog isoform X1 [K13984; EC 5.3.4.1]
  Ero1L (119649186): ero1-like protein [K10950; EC 1.8.4.-]
  l(1)G0320 (119657501): translocon-associated protein subunit alpha [K13249]
  SsRbeta (119649924): translocon-associated protein subunit beta [K13250]
  119653061: translocon-associated protein subunit gamma [K13251]
  Tapdelta (119651545): translocon-associated protein subunit delta [K04571]
  119646825: B-cell receptor-associated protein 31-like [K14009]
  119648715: B-cell receptor-associated protein 31 [K14009]
  TRAM (119654555): translocating chain-associated membrane protein 1 [K14010]
  Der-1 (119646810): derlin-1 [K11519]
  Der-2 (119656572): derlin-2 [K13989]
  119657559: UBX domain-containing protein 1 [K24348]
  Gint3 (119654414): UBX domain-containing protein 6 [K14011]
  p47 (119646532): NSFL1 cofactor p47 [K14012]
  Svip (119648986): uncharacterized protein LOC119648986 [K14014]
  TER94 (119650760): transitional endoplasmic reticulum ATPase TER94 isoform X1 [K13525]
  Npl4 (119660569): nuclear protein localization protein 4 homolog [K14015]
  Ufd1-like (119648255): ubiquitin fusion degradation protein 1 homolog [K14016]
  119647853: major heat shock 70 kDa protein Ab [K03283]
  119647870: major heat shock 70 kDa protein Ab-like [K03283]
  119647892: major heat shock 70 kDa protein Ab-like [K03283]
  119647905: major heat shock 70 kDa protein Ab-like [K03283]
  119651188: major heat shock 70 kDa protein Ab-like [K03283]
  119651189: major heat shock 70 kDa protein Ab-like [K03283]
  119651364: major heat shock 70 kDa protein Ab-like [K03283]
  119651365: major heat shock 70 kDa protein Ab-like [K03283]
  119653206: major heat shock 70 kDa protein Ba-like [K03283]
  Hsc70-4 (119659716): heat shock 70 kDa protein cognate 4 [K03283]
  Droj2 (119656553): dnaJ homolog subfamily A member 1 isoform X1 [K09502]
  DnaJ-H (119661646): dnaJ homolog subfamily A member 2 [K09503]
  119648357: dnaJ protein homolog 1-like [K09507]
  119654481: dnaJ homolog subfamily B member 14-like [K09518]
  119654839: dnaJ homolog subfamily B member 14 isoform X1 [K09518]
  Csp (119650413): dnaJ homolog subfamily C member 5 homolog isoform X1 [K09525]
  Hsp83 (119647439): heat shock protein 83 [K04079]
  Hsc70Cb (119647811): heat shock 70 kDa protein 4 isoform X1 [K09485]
  119650421: BAG family molecular chaperone regulator 2 isoform X1 [K09556]
  l(2)efl (119660128): protein lethal(2)essential for life [K09542]
  Yod1 (119647994): ubiquitin thioesterase OTU1 [K13719; EC 3.1.2.-]
  Plap (119658785): phospholipase A-2-activating protein [K14018]
  119656608: UV excision repair protein RAD23 homolog A-like [K10839]
  Rad23 (119660809): UV excision repair protein RAD23 homolog A [K10839]
  Ubqn (119656267): ubiquilin-1 [K04523]
  Pngl (119649905): LOW QUALITY PROTEIN: peptide-N(4)-(N-acetyl-beta-glucosaminyl)asparagine amidase [K01456; EC 3.5.1.52]
  Ube4B (119653823): ubiquitin conjugation factor E4 B [K10597; EC 2.3.2.27]
  119659003: eukaryotic translation initiation factor 2-alpha kinase-like [K08860; EC 2.7.11.1]
  eIF2alpha (119655594): eukaryotic translation initiation factor 2 subunit 1 [K03237]
  wfs1 (119650886): wolframin [K14020]
  S1P (119647602): membrane-bound transcription factor site-1 protease isoform X1 [K08653; EC 3.4.21.112]
  S2P (119653546): membrane-bound transcription factor site-2 protease [K07765; EC 3.4.24.85]
  Ire1 (119658867): serine/threonine-protein kinase/endoribonuclease IRE1 [K08852; EC 2.7.11.1, 3.1.26.-]
  Ask1 (119649648): mitogen-activated protein kinase kinase kinase 15 isoform X1 [K04426; EC 2.7.11.25]
  119653405: dual specificity mitogen-activated protein kinase kinase hemipterous-like [K04431; EC 2.7.12.2]
  bsk (119647241): stress-activated protein kinase JNK isoform X1 [K04440; EC 2.7.11.24]
  119650442: E3 ubiquitin-protein ligase MARCHF6 [K10661; EC 2.3.2.27]
  119660897: ubiquitin-conjugating enzyme E2 J2 [K04554; EC 2.3.2.23]
  Ube2g1 (119658829): ubiquitin-conjugating enzyme E2 G1 [K10575; EC 2.3.2.23]
  Ubc7 (119654552): ubiquitin-conjugating enzyme E2 G2 [K04555; EC 2.3.2.23]
  sip3 (119660391): E3 ubiquitin-protein ligase HRD1 isoform X1 [K10601; EC 2.3.2.27]
  sordd1 (119647943): E3 ubiquitin-protein ligase RNF185 isoform X1 [K10666; EC 2.3.2.27]
  Hrd3 (119651486): protein sel-1 homolog 1 [K14026]
  119647974: E3 ubiquitin-protein ligase AMFR-like [K10636; EC 2.3.2.36]
  STUB1 (119651607): E3 ubiquitin-protein ligase CHIP isoform X1 [K09561; EC 2.3.2.27]
  eff (119661723): ubiquitin-conjugating enzyme E2-17 kDa [K06689; EC 2.3.2.23]
  park (119649773): E3 ubiquitin-protein ligase parkin [K04556; EC 2.3.2.31]
  Roc1a (119656903): RING-box protein 1A [K03868; EC 2.3.2.32]
  Cul1 (119659418): cullin-1 [K03347]
  119657956: S-phase kinase-associated protein 1-like [K03094]

This pathway is Protein processing in endoplasmic reticulum - Hermetia illucens (black soldier fly).
KEGG pathway his04141
Class: Genetic Information Processing > Folding, sorting and degradation

The endoplasmic reticulum (ER) is a subcellular organelle where proteins are folded with the help of lumenal chaperones. Newly synthesized peptides enter the ER via the sec61 pore and are glycosylated. Correctly folded proteins are packaged into transport vesicles that shuttle them to the Golgi complex. Misfolded proteins are retained within the ER lumen in complex with molecular chaperones. Proteins that are terminally misfolded bind to BiP and are directed toward degradation through the proteasome in a process called ER-associated degradation (ERAD). Accumulation of misfolded proteins in the ER causes ER stress and activates a signaling pathway called the unfolded protein response (UPR). In certain severe situations, however, the protective mechanisms activated by the UPR are not sufficient to restore normal ER function and cells die by apoptosis.
